XMP biosynthesis via de novo pathway in Arabis nemorensis

Class: Purine metabolism. Proteins placed by automatic annotation (unreviewed entries).

Sub-pathway: XMP from IMP
Step 1 of 1: IMP dehydrogenase (EC 1.1.1.205). Genes: ANE_LOCUS1974 (A0A565AR55), ANE_LOCUS22027 (A0A565CD53)
  IMP + NAD(+) + H2O = XMP + NADH + H(+) [RHEA:11708]
